Organism: Glycine max
Source: MapMan bin assignment (PLAZA 5.0)

Genes assigned to this bin (2):
- LOC100788114 (uncharacterized LOC100788114)
- LOC100795370 (uncharacterized LOC100795370)

MapMan bin: Protein biosynthesis > mRNA quality control > NMD Nonsense-Mediated Decay > SMG1C protein kinase complex > component SMG8
Identifier: 17.3.2.2.2
Parent bin: Protein biosynthesis > mRNA quality control > NMD Nonsense-Mediated Decay > SMG1C protein kinase complex
